Organism: Durio zibethinus
Source: MapMan bin assignment (PLAZA 5.0)

Genes assigned to this bin (7):
Duzib106G1986, Duzib093G1226, Duzib248G0567, Duzib170G1028, Duzib264G0871, Duzib128G1833, Duzib150G1589

MapMan bin: Cell wall organisation > Casparian strip formation > lignin polymerization scaffold protein (CASP)
Identifier: 21.10.3
Parent bin: Cell wall organisation > Casparian strip formation
